One subsystem of EMBL GEMs Flavobacterium aquatile LMG 4008, a genome-scale metabolic model of Flavobacterium aquatile LMG 4008: 3 reactions and 3 genes.
The model file names no subsystems; reactions are grouped by the subsystem or pathway that their identifiers have in BiGG, VMH, KEGG or MetaCyc, so a group may be only a fragment of its pathway.

1. Acyl Carrier Protein Synthase, EC 3.6.1.-
   Coenzyme A + H2O => 2 H+ + Pantetheine 4'-phosphate + Adenosine 3',5'-bisphosphate  (cytosol)
   Genes: WP_035124293.1

2. Oxygen Independent coproporphyrinogen-III oxidase
   2 S-Adenosyl-L-methionine + Coproporphyrinogen III + 2 Nicotinamide adenine dinucleotide phosphate - reduced + 2 Ferredoxin (oxidized form 4:2) => 2 CO2 + 2 5'-Deoxyadenosine + 2 H+ + 2 L-Methionine + 2 Nicotinamide adenine dinucleotide phosphate + Protoporphyrinogen IX + 2 Ferredoxin (reduced form 4:2)  (cytosol)
   Genes: WP_035128046.1

3. Phosphopantothenate-cysteine ligase, EC 6.3.2.5
   D-4'-Phosphopantothenate + CTP + L-Cysteine => N-((R)-4-Phosphopantothenoyl)-L-cysteine + CDP + H+ + Phosphate  (cytosol)
   Genes: WP_035128319.1

Subsystem: Vitamins and Cofactor Biosynthesis